Organism: Drosophila melanogaster
Source: FlyCyc (gene list; steps from MetaCyc) (computationally predicted pathway/genome database)

Reaction steps:
1. methyl-CoM + coenzyme B <=> CoB-CoM heterodisulfide + methane (EC 2.8.4.1)

This is the pathway methyl-coenzyme M reduction to methane

Identifier: METHFORM-PWY
Synonyms: methane formation from methanol; methanogenesis
Pathway class: Methanogenesis
Expected taxonomic range: Euryarchaeota
